RNA biosynthesis > transcriptional regulation > GRF-GIF transcription factor complex > component GRF
Physcomitrium patens, MapMan bin assignment (PLAZA 5.0)

Identifier: 15.5.50.1
Parent bin: RNA biosynthesis > transcriptional regulation > GRF-GIF transcription factor complex

Genes assigned to this bin (2):
- LOC112294399 (growth-regulating factor 4)
- LOC112289621 (growth-regulating factor 4)
